A KEGG organism pathway
Organism: Acidilobus sp. 7A (Prokaryotes > Archaea > Thermoproteota > Acidilobus)
Projected from a reference pathway through KEGG orthologs, so not all of it need apply to this organism.

Reactions:
- Pyruvate <=> Acetyl-CoA. 2 Reduced ferredoxin + Acetyl-CoA + CO2 + 2 H+ <=> 2 Oxidized ferredoxin + Pyruvate + CoA (R01196, EC 1.2.7.1, 1.2.7.11). Catalysed by pyruvate ferredoxin oxidoreductase alpha subunit: SE86_01240, SE86_06405; pyruvate ferredoxin oxidoreductase beta subunit: SE86_06400, SE86_01245; pyruvate ferredoxin oxidoreductase delta subunit: SE86_01235, SE86_06410; pyruvate ferredoxin oxidoreductase gamma subunit: SE86_01230, SE86_06415; 2-oxoglutarate/2-oxoacid ferredoxin oxidoreductase subunit alpha: SE86_05405, SE86_07630; 2-oxoglutarate/2-oxoacid ferredoxin oxidoreductase subunit beta: SE86_05410, SE86_07635.
- Enzyme N6-(dihydrolipoyl)lysine <=> Enzyme N6-(lipoyl)lysine. Enzyme N6-(dihydrolipoyl)lysine + NAD+ <=> Enzyme N6-(lipoyl)lysine + NADH + H+ (R07618, EC 1.8.1.4). Catalysed by dihydrolipoyl dehydrogenase: SE86_06450.
- Pyruvate <=> Phosphoenolpyruvate. ATP + Pyruvate + Orthophosphate <=> AMP + Phosphoenolpyruvate + Diphosphate (R00206, EC 2.7.9.1). Catalysed by pyruvate, orthophosphate dikinase: SE86_04370.
- Oxaloacetate <=> (S)-Malate. (S)-Malate + NAD+ <=> Oxaloacetate + NADH + H+ (R00342, EC 1.1.1.37). Catalysed by malate dehydrogenase: SE86_02240.
- Phosphoenolpyruvate => Pyruvate. ATP + Pyruvate <=> ADP + Phosphoenolpyruvate (R00200, EC 2.7.1.40). Catalysed by pyruvate kinase: SE86_05375.
- Acetyl phosphate => Acetate. Acetyl phosphate + H2O <=> Acetate + Orthophosphate (R00317, EC 3.6.1.7). Catalysed by acylphosphatase: SE86_05810.
- Acetate <=> Acetyl-CoA. ATP + Acetate + CoA <=> ADP + Acetyl-CoA + Orthophosphate (R00229, EC 6.2.1.13). Catalysed by acetate---CoA ligase (ADP-forming): SE86_07220.
- Acetate <=> Acetyl adenylate. ATP + Acetate <=> Diphosphate + Acetyl adenylate (R00316, EC 6.2.1.1). Catalysed by acetyl-CoA synthetase: SE86_07475, SE86_00255, SE86_06100, SE86_03935.
- Acetyl adenylate <=> Acetyl-CoA. Acetyl adenylate + CoA <=> AMP + Acetyl-CoA (R00236, EC 6.2.1.1). Catalysed by acetyl-CoA synthetase: SE86_07475, SE86_00255, SE86_06100, SE86_03935.
- Acetyl-CoA => Acetoacetyl-CoA. 2 Acetyl-CoA <=> CoA + Acetoacetyl-CoA (R00238, EC 2.3.1.9). Catalysed by acetyl-CoA C-acetyltransferase: SE86_00890, SE86_06305, SE86_02405, SE86_07480, SE86_07485.
- (S)-Malate <=> Pyruvate. (S)-Malate + NAD+ <=> Pyruvate + CO2 + NADH + H+ (R00214, EC 1.1.1.38). Catalysed by malate dehydrogenase (oxaloacetate-decarboxylating): SE86_03445, SE86_05985.
- Acetyl-CoA <=> Acetate. Acetyl-CoA + Propanoate <=> Acetate + Propanoyl-CoA (R00928, EC 2.8.3.1). Catalysed by propionate CoA-transferase: SE86_00825.
- Phosphoenolpyruvate => Pyruvate. Nucleoside triphosphate + Pyruvate <=> NDP + Phosphoenolpyruvate (R02320, EC 2.7.1.40). Catalysed by pyruvate kinase: SE86_05375.
- (S)-Malate <=> Fumarate. (S)-Malate <=> Fumarate + H2O (R01082, EC 4.2.1.2). Catalysed by fumarate hydratase subunit beta: SE86_07555; fumarate hydratase, class II: SE86_04520.
- (R)-S-Lactoylglutathione => (R)-Lactate. (R)-S-Lactoylglutathione + H2O <=> Glutathione + (R)-Lactate (R01736, EC 3.1.2.6). Catalysed by hydroxyacylglutathione hydrolase: SE86_05955.

The pathway described above: Pyruvate metabolism - Acidilobus sp. 7A
KEGG pathway acia00620
Class: Metabolism > Carbohydrate metabolism

Modules complete in this genome:
- Pyruvate oxidation, pyruvate => acetyl-CoA (M00307)
